UDP-N-acetyl-alpha-D-glucosamine biosynthesis in Colletotrichum fioriniae PJ7

Class: Nucleotide-sugar biosynthesis. Proteins placed by automatic annotation (unreviewed entries).

Sub-pathway: N-acetyl-alpha-D-glucosamine 1-phosphate from alpha-D-glucosamine 6-phosphate (route I)
Step 1 of 2: glucosamine-phosphate N-acetyltransferase (EC 2.3.1.4). Genes: CFIO01_08029 (A0A010SAC3)
  D-glucosamine 6-phosphate + acetyl-CoA = N-acetyl-D-glucosamine 6-phosphate + CoA + H(+) [RHEA:10292]
Step 2 of 2: phosphoacetylglucosamine mutase (EC 5.4.2.3). Genes: CFIO01_11133 (A0A010S6D7)
  N-acetyl-alpha-D-glucosamine 1-phosphate = N-acetyl-D-glucosamine 6-phosphate [RHEA:23804]

Sub-pathway: alpha-D-glucosamine 6-phosphate from D-fructose 6-phosphate
Step 1 of 1: glutamine--fructose-6-phosphate transaminase (isomerizing) (EC 2.6.1.16). Genes: CFIO01_02966 (A0A010QN55)
  D-fructose 6-phosphate + L-glutamine = D-glucosamine 6-phosphate + L-glutamate [RHEA:13237]

Not placed at a step:
Other members. Genes: CFIO01_07264 (A0A010RJ06)
